Lipid IV(A) biosynthesis in Bradyrhizobium pachyrhizi

Class: Glycolipid biosynthesis. Proteins placed by automatic annotation (unreviewed entries).

Sub-pathway: lipid IV(A) from (3R)-3-hydroxytetradecanoyl-[acyl-carrier-protein] and UDP-N-acetyl-alpha-D-glucosamine
Step 2 of 6: UDP-3-O-acyl-N-acetylglucosamine deacetylase (EC 3.5.1.108). Genes: lpxC (GPL21_23010, A0A844SVR5)
  a UDP-3-O-[(3R)-3-hydroxyacyl]-N-acetyl-alpha-D-glucosamine + H2O = a UDP-3-O-[(3R)-3-hydroxyacyl]-alpha-D-glucosamine + acetate [RHEA:67816]
Step 6 of 6: tetraacyldisaccharide 4'-kinase (EC 2.7.1.130). Genes: lpxK (GPL21_26200, A0A844SXH9)
  a lipid A disaccharide + ATP = a lipid IVA + ADP + H(+) [RHEA:67840]
